RNA degradation - Acinetobacter radioresistens
KEGG pathway arj03018
Organism: Acinetobacter radioresistens (Prokaryotes > Bacteria > other Gammaproteobacteria > Acinetobacter)
Projected from a reference pathway through KEGG orthologs, so not all of it need apply to this organism.
Only part of this genome's gene assignments is listed here.
Class: Genetic Information Processing > Folding, sorting and degradation

The correct processing, quality control and turnover of cellular RNA molecules are critical to many aspects in the expression of genetic information. In eukaryotes, two major pathways of mRNA decay exist and both pathways are initiated by poly(A) shortening of the mRNA. In the 5' to 3' pathway, this is followed by decapping which then permits the 5' to 3' exonucleolytic degradation of transcripts. In the 3' to 5' pathway, the exosome, a large multisubunit complex, plays a key role. The exosome exists in archaeal cells, too. In bacteria, endoribonuclease E, a key enzyme involved in RNA decay and processing, organizes a protein complex called degradosome. RNase E or R interacts with the phosphate-dependent exoribonuclease polynucleotide phosphorylase, DEAD-box helicases, and additional factors in the RNA-degrading complex.

## Genes
* ppk1 (DOM24_10230): polyphosphate kinase 1 [K00937; EC 2.7.4.1]
* pnp (DOM24_01340): polyribonucleotide nucleotidyltransferase [K00962; EC 2.7.7.8]
* DOM24_02460: polynucleotide adenylyltransferase PcnB [K00970; EC 2.7.7.19]
* DOM24_07450: phosphopyruvate hydratase [K01689; EC 4.2.1.11]
* rho (DOM24_02585): transcription termination factor Rho [K03628]
* DOM24_10625: RecQ family ATP-dependent DNA helicase [K03654; EC 5.6.2.4]
* DOM24_05240: RNA chaperone Hfq [K03666]
* DOM24_04755: ATP-dependent RNA helicase RhlB [K03732; EC 5.6.2.7]
* groL (DOM24_03720): chaperonin GroEL [K04077; EC 5.6.1.7]
* DOM24_01545: ribonuclease E/G [K08300; EC 3.1.26.12]
* rnr (DOM24_12555): ribonuclease R [K12573; EC 3.1.13.1]
